EMBL GEMs Micromonospora pallida DSM 43817: Glycolysis / Gluconeogenesis
Organism: Micromonospora pallida DSM 43817
21 reactions and 31 genes.
The model file names no subsystems; reactions are grouped by the subsystem or pathway that their identifiers have in BiGG, VMH, KEGG or MetaCyc, so a group may be only a fragment of its pathway.

1. Alcohol dehydrogenase (ethanol, NADP), EC 1.1.1.1, 1.1.1.184, 1.1.1.2
   Ethanol + NADP+ <=> Acetaldehyde + H+ + NADPH  (cytosol)
   Genes: WP_091642056.1 or WP_091653373.1

2. Enolase, EC 4.2.1.11
   D-Glycerate 2-phosphate <=> H2O + Phosphoenolpyruvate  (cytosol)
   Genes: WP_091646820.1

3. Pyruvate kinase, EC 2.7.1.40
   ADP + H+ + Phosphoenolpyruvate => ATP + Pyruvate  (cytosol)
   Genes: WP_091638582.1 or WP_091638844.1

4. Phosphoenolpyruvate synthase, EC 2.7.9.2
   ATP + H2O + Pyruvate => AMP + 2 H+ + Phosphoenolpyruvate + Phosphate  (cytosol)
   Genes: WP_091644047.1

5. Glucose 6 phosphate isomerase, EC 5.3.1.9
   Beta D glucose 6 phosphate <=> D-Fructose 6-phosphate  (cytosol)
   Genes: WP_091638973.1

6. Phosphofructokinase, EC 2.7.1.11
   ATP + D-Fructose 6-phosphate => ADP + D-Fructose 1,6-bisphosphate + H+  (cytosol)
   Genes: WP_091645520.1

7. Fructose-bisphosphate aldolase, EC 4.1.2.13
   D-Fructose 1,6-bisphosphate <=> Dihydroxyacetone phosphate + Glyceraldehyde 3-phosphate  (cytosol)
   Genes: WP_091647917.1 or WP_091651730.1

8. Triose-phosphate isomerase, EC 5.3.1.1
   Dihydroxyacetone phosphate <=> Glyceraldehyde 3-phosphate  (cytosol)
   Genes: WP_091638962.1 or WP_091653359.1

9. Glyceraldehyde-3-phosphate dehydrogenase, EC 1.2.1.59
   Glyceraldehyde 3-phosphate + NAD+ + Phosphate <=> 3-Phospho-D-glyceroyl phosphate + H+ + NADH  (cytosol)
   Genes: WP_091638958.1

10. Phosphoglycerate kinase, EC 2.7.2.3
   3-Phospho-D-glycerate + ATP <=> 3-Phospho-D-glyceroyl phosphate + ADP  (cytosol)
   Genes: WP_091638960.1 or WP_091653359.1

11. Fructose-bisphosphatase, EC 3.1.3.11
   D-Fructose 1,6-bisphosphate + H2O => D-Fructose 6-phosphate + Phosphate  (cytosol)
   Genes: WP_091646625.1 or WP_091646837.1

12. Glucose-6-phosphate isomerase, EC 5.3.1.9
   D-Glucose 6-phosphate <=> D-Fructose 6-phosphate  (cytosol)
   Genes: WP_091638973.1

13. Glycine-cleavage complex, EC 1.8.1.4
   NAD+ + Dihydrolipolprotein => H+ + NADH + Lipoylprotein  (cytosol)
   Genes: WP_091646876.1 and WP_091647762.1

14. Hexokinase (D-glucose:ATP), EC 2.7.1.2
   ATP + D-Glucose => ADP + D-Glucose 6-phosphate + H+  (cytosol)
   Genes: WP_091638715.1 or WP_091652129.1

15. PEPCK re, EC 4.1.1.32
   GTP + Oxaloacetate => CO2 + GDP + Phosphoenolpyruvate  (cytosol)
   Genes: WP_091646843.1

16. Phosphoglycerate mutase, EC 5.4.2.12
   D-Glycerate 2-phosphate <=> 3-Phospho-D-glycerate  (cytosol)
   Genes: WP_091639773.1 or WP_091640485.1 or WP_091645238.1 or WP_091647204.1 or WP_091649779.1

17. 1,4-alpha-glucan branching enzyme (glycogen -> bglycogen), EC 2.4.1.18
   Glycogen => Branching glycogen  (cytosol)
   Genes: WP_091645362.1

18. Glycogen debranching enzyme (bglycogen -> glycogen), EC 2.4.1.18
   Branching glycogen => Glycogen  (cytosol)
   Genes: WP_091640387.1

19. Glycogen phosphorylase
   Glycogen + Phosphate => D-Glucose 1-phosphate  (cytosol)
   Genes: WP_091639254.1 or WP_091645362.1

20. Glucose-1-phosphate adenylyltransferase, EC 2.7.7.27
   ATP + D-Glucose 1-phosphate + H+ => ADPglucose + Diphosphate  (cytosol)
   Genes: WP_091645318.1 or WP_091646962.1

21. Glycogen synthase (ADPGlc), EC 2.4.1.21
   ADPglucose => ADP + Glycogen + H+  (cytosol)